Organism: Rhizophagus irregularis DAOM 197198w. Proteins placed by automatic annotation (unreviewed entries).

Member: sulfate adenylyltransferase (EC 2.7.7.4). Genes: MET3 (RirG_262290, A0A015JW94)
  sulfate + ATP + H(+) = adenosine 5'-phosphosulfate + diphosphate [RHEA:18133]
Member: adenylyl-sulfate kinase (EC 2.7.1.25). Genes: RirG_003620 (A0A015M3X3)
  adenosine 5'-phosphosulfate + ATP = 3'-phosphoadenylyl sulfate + ADP + H(+) [RHEA:24152]

Pathway: sulfate assimilation (sulfur metabolism) in Rhizophagus irregularis DAOM 197198w.
